Organism: Cannabis sativa
Source: PlantRegMap
Method: promoter scan with the factor's binding motif, no further support

Genes with the motif in their promoter (1431):
PK08078.1, PK02603.1_2, PK19428.1, PK28641.1_2, PK01487.1_513, PK18342.1_3, PK04929.1, PK20950.2, PK13352.1_2, PK15157.1, PK25118.1, PK26118.1_3, PK24679.1_2, PK03356.1, PK14698.1, PK18549.1_81, PK25307.1, PK11536.3, PK23689.1_2, PK26728.1, PK18549.1_60, PK15323.1, PK11554.1, PK28278.1, PK13766.2_4,
PK05595.1_2, PK27375.1, PK00913.1, PK18761.1, PK09289.1, PK13431.1_2, PK18549.1_4, PK04929.2, PK00039.1_3, PK25691.1_3, PK03889.1_2, PK04793.1_3, PK09566.1, PK06386.1_5, PK04771.1_3, PK01487.1_482, PK13873.1, PK18336.1_3, PK10073.54, PK20032.1_2, PK14741.1, PK08789.1, PK29836.1_2, PK01487.1_246, PK00632.1,
PK05798.2_2, PK06465.1_2, PK17291.2_8, PK13274.1_2, PK25719.1, PK23171.1, PK00260.1_119, PK15063.1, PK01020.2, PK07393.1, PK07993.3, PK17642.1, PK01487.1_209, PK25834.1_17, PK16389.2, PK22458.1, PK13036.2_4, PK08334.1, PK07471.1, PK01659.1_2, PK26169.1_2, PK02198.3, PK08474.1, PK21061.1, PK14348.1,
PK12255.3_2, PK21486.1_2, PK27400.1_2, PK01487.1_724, PK12255.3, PK23524.3, PK27322.1, PK19299.1, PK06699.2, PK13793.2, PK10260.2, PK05435.1, PK05231.1, PK13073.1, PK10620.35, PK20434.1, PK29688.1_2, PK15681.2_2, PK17566.1_2, PK04605.1, PK24024.1, PK00260.1_54, PK18549.1_162, PK01906.1_6, PK27049.1,
PK02817.2_3, PK25565.1_4, PK04663.2_2, PK09633.2, PK06376.1_3, PK12859.1, PK13626.1_5, PK24061.1, PK12818.19, PK24198.1, PK13820.1_6, PK02418.1_2, PK11590.2_2, PK04854.2, PK18342.2_3, PK01674.1, PK01487.1_107, PK00069.4_4, PK27070.1_356, PK21972.1_2, PK11518.1, PK00154.1, PK20379.2, PK23348.1, PK15471.2,
PK18549.1_134, PK18456.1, PK18875.1, PK13865.1, PK05133.1_3, PK18460.1_2, PK09281.1, PK26888.1_2, PK06913.1_4, PK07421.1, PK23396.1, PK09668.1, PK05159.2, PK01487.1_653, PK23559.1, PK10554.1, PK06188.1_3, PK28697.1_2, PK18944.1_2, PK06943.4, PK14110.1, PK23120.1, PK10350.1_3, PK21660.1_3, PK05625.1,
PK03510.1, PK15323.1_3, PK12188.1_7, PK13352.1_3, PK27204.1_2, PK03375.1, PK01308.1, PK02958.4, PK19207.1, PK24154.1, PK29825.1, PK18374.2_2, PK18794.1, PK13794.2, PK19428.2, PK14844.1, PK20690.1_2, PK29816.1_2, PK26752.1, PK12208.2_2, PK20222.1, PK14900.1, PK14983.1_3, PK27842.1_4, PK27408.1,
PK09786.1, PK23882.1, PK02987.4_77, PK21988.1_3, PK12707.1_4, PK13281.1, PK26322.1, PK09187.1, PK22444.1, PK22171.1_3, PK23143.1_3, PK24834.2, PK09075.2_4, PK01487.1_56, PK29854.1, PK07350.1_10, PK15746.1_3, PK07110.1, PK26118.1_4, PK00520.1_2, PK21988.1_2, PK21551.1, PK09297.1_3, PK03356.1_2, PK21287.1_2,
PK18549.1_117, PK04884.1, PK16299.1_371, PK01731.1, PK19207.3, PK15178.2, PK01401.1, PK07941.1_2, PK09798.1_3, PK26848.1, PK11352.1, PK10171.5, PK14009.1_2, PK16575.1_2, PK18549.1_129, PK04021.1_2, PK02348.1, PK12474.1, PK03363.1, PK03648.1_2, PK18799.1, PK06974.1_2, PK00964.1, PK14570.1, PK05754.2,
PK07941.1_3, PK01487.1_455, PK03448.1_2, PK01442.1, PK06896.1_3, PK17707.2_15, PK25915.1_2, PK12966.1_2, PK22784.1, PK18549.1_185, PK04475.1_2, PK01487.1_385, PK15200.1, PK14278.1, PK12895.1, PK01487.1_845, PK02110.2, PK06156.4_2, PK01487.1_81, PK14917.1_2, PK09903.1_2, PK01487.1_128, PK09794.1, PK29665.1_4, PK02656.2,
PK05872.1, PK26888.1_4, PK25108.2, PK20514.1, PK02376.1, PK27601.1_4, PK14548.1_10, PK26747.1, PK18549.1_135, PK05745.2, PK21988.2_2, PK01487.1_116, PK18549.1_39, PK02647.2, PK28938.1_4, PK09655.1_3, PK02194.4, PK01081.2, PK08401.3_2, PK28938.1_5, PK29471.1, PK10073.57, PK18549.1_21, PK02010.1_2, PK11370.1,
PK12188.1_14, PK27799.1, PK18549.1_94, PK13361.1, PK01487.1_815, PK06502.1, PK05579.2, PK06274.1_6, PK18468.1_3, PK15223.1, PK18611.1, PK04929.2_2, PK05042.1, PK04021.1_3, PK11312.3, PK29653.1, PK09451.1_2, PK12536.2_2, PK01630.1_3, PK18549.1_11, PK01487.1_610, PK23781.1_2, PK27809.1, PK28974.1, PK18021.1,
PK20353.1_2, PK27694.1, PK26321.1_2, PK01487.1_507, PK01081.3, PK10608.4_2, PK23452.1_2, PK16533.1, PK09857.1, PK00881.1, PK18799.1_2, PK20094.1, PK04859.1_2, PK18342.1, PK16194.1_2, PK18549.1_107, PK00001.1, PK17502.3, PK19656.1_5, PK09569.3, PK16299.1, PK17101.1, PK05221.1, PK05555.1_7, PK22478.1,
PK09903.1, PK14074.1, PK23792.1, PK00244.1_4, PK01487.1_405, PK01487.1_680, PK18549.1_114, PK01487.1_751, PK12818.14, PK17848.3, PK00106.7, PK26416.1_4, PK00141.1_4, PK02659.1, PK12736.1, PK17707.1_50, PK08277.1_3, PK05321.3, PK01487.1_445, PK14285.1_4, PK07381.3_2, PK01970.3_10, PK20690.1_3, PK17588.1, PK00305.4,
PK19451.1, PK01487.1_754, PK12188.1_4, PK24283.2_3, PK20404.1_4, PK13764.2_4, PK18094.1_2, PK27838.1, PK18136.2, PK12169.1, PK09403.1, PK02859.1_2, PK09686.1_4, PK14365.3, PK26340.1_2, PK11544.2, PK18549.1_168, PK10073.33, PK24242.1, PK12094.3, PK10906.1_3, PK01051.2_2, PK01487.1_760, PK04663.2, PK00121.2_3,
PK18793.1, PK18793.1_2, PK21920.1_3, PK18549.1_151, PK05296.1, PK01487.1_545, PK03842.2, PK02178.1_3, PK05090.1, PK08695.2, PK18205.2, PK01487.1_182, PK22768.1, PK21972.1, PK01487.1_682, PK18549.1_171, PK03364.1, PK14190.1, PK19285.1, PK14983.1_2, PK11498.2_3, PK19233.1, PK21098.2, PK11846.1_2, PK13764.1_4,
PK16299.1_364, PK21841.1, PK02224.2, PK10238.1, PK19414.1_5, PK06618.1_3, PK01265.2, PK01487.1_125, PK08626.1_2, PK14722.1_2, PK06896.2_4, PK00279.1, PK18549.1_178, PK19309.1_2, PK29253.1, PK29860.1_2, PK10619.1_3, PK07794.1, PK09486.1, PK13068.2, PK14864.1_2, PK02647.1_2, PK22969.1, PK25109.1_4, PK19221.1_2,
PK20863.1, PK01487.1_37, PK00921.3_2, PK11842.1, PK02762.3, PK10073.58, PK06896.2_3, PK28641.1, PK15912.1, PK11590.3, PK18441.1_3, PK18549.1_77, PK07634.1, PK16366.1_2, PK02421.1_4, PK15403.1, PK15682.3_2, PK23692.1_3, PK01487.1_635, PK18549.1_26, PK09080.1_3, PK00069.4, PK08286.1, PK22101.1, PK08750.1,
PK22444.1_2, PK24889.1_2, PK17907.1, PK21498.1, PK01945.1, PK15810.1_2, PK15240.1_3, PK04431.1, PK00202.2, PK22897.3, PK13697.1_2, PK06693.1_7, PK01487.1_779, PK27349.1_2, PK00260.1_184, PK11507.1_3, PK06284.1_4, PK13031.1_3, PK12208.2, PK15323.2, PK05483.1, PK23631.1, PK05131.1_3, PK16299.1_240, PK01487.1_110,
PK24422.1, PK07393.2, PK18465.2, PK01487.1_433, PK18549.1_36, PK13718.1_2, PK11162.1_4, PK18549.1_187, PK12616.1, PK16655.2, PK04685.2, PK01487.1_173, PK03765.1, PK04453.1_2, PK07272.1_2, PK00702.8, PK18549.1_72, PK21616.1_2, PK02646.1_3, PK15240.1, PK27070.1_336, PK00260.1_3, PK18549.1_41, PK12713.2, PK02677.13,
PK17877.1_2, PK16216.1_2, PK07493.1, PK21013.1, PK16693.2_2, PK18549.1_172, PK11368.1_2, PK21657.1, PK18607.1, PK12188.1_5, PK06106.1_5, PK14039.1, PK12344.2, PK09288.1_2, PK06376.2, PK11458.1, PK26725.1_3, PK12707.2_6, PK04431.1_2, PK00254.1, PK16299.1_290, PK19484.1, PK14781.2_3, PK18549.1_96, PK26900.1_3,
PK17736.1, PK18549.1_53, PK12477.1, PK28472.1_2, PK18549.1_62, PK02293.1_5, PK29860.1, PK00702.10, PK27767.1_3, PK02293.2_5, PK24725.1_3, PK23120.1_2, PK23523.1, PK01487.1_189, PK28614.1_5, PK00441.1, PK20154.1_2, PK01487.1_57, PK01211.4, PK18549.1_208, PK29836.1, PK24187.1, PK18549.1_204, PK01487.1_223, PK01487.1_263,
PK18549.1_184, PK16926.2, PK05372.1, PK13528.1_2, PK20743.1, PK18736.1, PK16367.1, PK07159.1, PK22768.1_2, PK29479.1, PK29005.1, PK08931.1, PK01487.1_667, PK16366.1, PK01487.1_75, PK22941.1, PK19582.1_2, PK22056.1_4, PK01487.1_774, PK29142.1, PK03530.1, PK12934.1_3, PK07606.1_2, PK02418.3, PK18635.2,
PK02987.2_70, PK08741.1_5, PK17470.1, PK00632.2, PK05194.2, PK18287.1_3, PK11135.2, PK03502.1, PK12188.1_2, PK03530.2, PK07333.1, PK26118.1_2, PK01651.3_2, PK18549.1_90, PK01487.1_196, PK01487.1_842, PK04016.1_4, PK13281.1_2, PK02304.1_3, PK25787.1, PK00579.1_3, PK00348.2, PK15954.1_3, PK05848.1_2, PK01099.1_2,
PK17449.2, PK02987.2_136, PK13489.1_2, PK28343.1_2, PK28614.1_2, PK13718.1, PK21450.1, PK15024.1, PK00260.1_39, PK11135.1, PK12255.2, PK03872.2_2, PK14374.1_2, PK11830.1, PK07381.3, PK07906.1_2, PK17223.2, PK12376.1_2, PK02608.1_2, PK01081.1, PK09362.2, PK04440.1, PK00579.1_2, PK14461.1, PK06170.2_4,
PK04455.5, PK16702.3, PK00001.1_2, PK09686.2_2, PK02293.2_4, PK10556.5, PK24830.1, PK18549.1_19, PK08183.1, PK19233.1_2, PK27555.1_2, PK16875.2, PK14486.1_2, PK18152.2_2, PK05475.1_4, PK25552.1, PK23491.2, PK01320.3, PK21841.1_2, PK15404.1, PK01487.1_241, PK08232.3, PK07906.1, PK07058.1, PK05695.1,
PK00991.3, PK18549.1_30, PK14548.1_52, PK01542.1, PK22106.1, PK25341.1_5, PK23978.2, PK01677.1_2, PK29362.1, PK00610.3_2, PK07531.3_4, PK06692.4, PK12631.3, PK11590.1_2, PK18295.1_3, PK18549.1_103, PK24508.1_2, PK23757.1, PK24324.1, PK18549.1_124, PK01480.1_2, PK03079.2, PK16735.2_2, PK17877.1, PK08078.1_2,
PK11243.1, PK22285.3, PK20149.1, PK14619.1_3, PK03364.2_2, PK10381.1_2, PK05742.1, PK16722.1_2, PK02838.2_4, PK07393.2_2, PK17348.1_2, PK18447.1_2, PK12188.1_10, PK05872.1_2, PK15178.1_2, PK18549.1_160, PK04579.1, PK09957.2, PK11787.1_4, PK09861.1_2, PK03079.3, PK02550.1, PK01542.3, PK18549.1_59, PK18799.1_5,
PK25927.1, PK11202.2, PK20825.1, PK28710.1, PK09857.1_2, PK26894.1, PK27208.1_2, PK23910.1_3, PK04336.2_3, PK03796.2_2, PK15858.2, PK29715.1_2, PK22088.2_16, PK01426.3, PK21486.1, PK02825.1_2, PK03873.1, PK16506.1_17, PK02289.1_2, PK10909.1_2, PK01487.1_361, PK01487.1_796, PK27823.1, PK18549.1_141, PK02804.1_2,
PK17067.1, PK18549.1_139, PK26756.1_2, PK04677.1_7, PK06166.1_2, PK05758.1_2, PK08412.1, PK01487.1_351, PK29688.1, PK01487.1_598, PK18549.1_67, PK29426.1, PK13766.3_3, PK10478.1, PK14658.1, PK01487.1_833, PK08441.1, PK01487.1_501, PK22409.1, PK17707.2_43, PK18549.1_109, PK18549.1_144, PK18549.1_64, PK18549.1_56, PK00254.1_2,
PK13663.1, PK00921.3_5, PK18549.1_154, PK03105.1_3, PK27555.1, PK12916.2, PK01487.1_176, PK29875.1_2, PK16503.1, PK18205.2_2, PK25170.1, PK06200.1_3, PK09956.1, PK24024.1_2, PK00388.2_2, PK05807.1_2, PK01487.1_156, PK02684.2, PK13332.1, PK06122.1, PK01487.1_443, PK05749.1, PK29349.1, PK00675.1_2, PK12233.1_2,
PK14486.1, PK18611.2_2, PK01023.14_17, PK01087.4, PK26729.1, PK23384.2, PK18549.1_73, PK17030.1_3, PK03236.1_2, PK23599.1_4, PK18960.2, PK01211.4_2, PK07606.1, PK16727.4_3, PK12208.1, PK22171.1_2, PK19735.1_2, PK22582.1, PK18058.1, PK03614.2, PK05548.2, PK24656.1, PK29406.1, PK14486.1_3, PK17976.1,
PK01487.1_572, PK01542.3_2, PK00533.1_2, PK07421.1_2, PK01563.1_2, PK14781.1_5, PK07224.1, PK01487.1_474, PK01630.1_2, PK09857.1_3, PK11501.1_5, PK01487.1_662, PK14844.1_3, PK15807.2, PK25834.1_36, PK01120.1_2, PK03339.1, PK23882.1_2, PK16299.1_130, PK28656.1, PK09937.2, PK05540.1, PK14273.1_2, PK18336.1, PK13793.2_2,
PK03236.1_3, PK19982.1_5, PK04453.1, PK00260.1_186, PK29699.1, PK09297.1, PK07522.1, PK19647.1_2, PK14781.2, PK01487.1_48, PK23692.2_3, PK15681.2, PK23508.1, PK12909.3_2, PK03851.1_2, PK00205.1_2, PK12697.1, PK18428.1_3, PK08094.2, PK06614.4_107, PK03796.2, PK14236.1_2, PK05385.4_2, PK13094.1_5, PK18549.1_74,
PK05321.1, PK00376.1, PK03842.2_2, PK18336.2, PK09243.1, PK14781.2_2, PK14106.1_3, PK09952.1, PK00997.3_2, PK01487.1_647, PK00704.1, PK04788.2_2, PK12713.1, PK12885.1, PK19207.4, PK18549.1_198, PK00675.1, PK18549.1_128, PK22969.1_5, PK02657.2, PK18549.1_148, PK18549.1_122, PK21056.1_3, PK10590.1, PK24940.1,
PK20691.1_7, PK05223.1_2, PK09857.1_16, PK23612.1, PK17154.1, PK24725.1_2, PK16702.2, PK05688.1, PK21645.1_2, PK18336.2_3, PK12916.1, PK04702.1_42, PK19776.2, PK03397.1, PK11258.1_3, PK00260.1_171, PK02421.2, PK03967.1, PK11787.1_2, PK10458.1_3, PK01866.1, PK06740.1, PK14030.1, PK03165.1, PK15681.1_7,
PK05745.2_2, PK28843.1_2, PK01487.1_673, PK06317.1, PK29715.1, PK06913.2_3, PK01487.1_583, PK01870.1, PK13996.2, PK22088.2_12, PK29628.1, PK18549.1_126, PK01087.4_2, PK14273.1, PK01487.1_40, PK18549.1_113, PK02656.2_2, PK16299.1_351, PK16299.1_231, PK01487.1_123, PK23734.1, PK02987.4_163, PK01187.2_6, PK13339.2_4, PK26561.1_4,
PK01487.1_274, PK05400.3_2, PK14781.1_3, PK01487.1_217, PK18549.1_54, PK13692.4_17, PK01487.1_32, PK03364.1_2, PK01202.4_3, PK18549.1_133, PK00844.1_2, PK22817.1, PK18799.1_4, PK03889.1, PK09857.1_15, PK16241.8, PK01487.1_722, PK07794.1_2, PK18549.1_104, PK12309.1, PK01023.14_150, PK06840.1_3, PK16299.1_45, PK01487.1_702, PK01023.14_27,
PK20979.1, PK00205.1, PK07993.1, PK25985.2, PK00069.1, PK14196.1, PK06376.2_3, PK03463.3, PK15471.2_2, PK17466.1, PK17369.1_68, PK05223.1, PK00069.4_3, PK16299.1_264, PK11590.2_3, PK01487.1_375, PK18549.1_180, PK28342.1_2, PK01037.1_2, PK18611.2, PK28411.1, PK01927.3, PK00991.2, PK11686.1_6, PK01487.1_5,
PK01731.1_2, PK08205.1_2, PK04771.1_5, PK14953.2, PK20514.1_2, PK08626.1, PK20036.1, PK07387.1, PK02062.1_2, PK09987.1, PK24171.1_2, PK23323.1_2, PK25891.1, PK22921.2, PK14063.1, PK12845.1_2, PK22997.1_4, PK22941.2, PK19309.1_3, PK01187.2_2, PK17133.1, PK00274.1_3, PK18549.1_100, PK16517.2_3, PK15682.1_5,
PK11195.2, PK12812.1_2, PK02418.3_3, PK12569.1, PK05779.1, PK08232.1, PK02020.1_6, PK22788.1, PK22088.1_11, PK01487.1_302, PK18549.1_35, PK11725.1, PK10346.3, PK25691.1_4, PK11381.1_5, PK01488.1_2, PK00056.1_4, PK26752.1_2, PK00236.1_7, PK18549.1_57, PK28342.1, PK19758.1, PK06055.1, PK18549.1_34, PK07592.1_5,
PK00997.3_3, PK17449.1, PK05090.2, PK14032.1, PK06693.3_3, PK26561.1_5, PK18463.1_5, PK20336.1, PK19061.2_2, PK03553.1_2, PK22632.2, PK13225.1, PK01487.1_234, PK16073.1_20, PK11045.1, PK21158.1, PK20353.1, PK02677.22, PK19647.1_3, PK04336.2_2, PK09737.1_2, PK09661.1, PK11258.1_5, PK08094.1, PK16250.4_5,
PK12255.1, PK06030.3, PK27284.1, PK28919.1_2, PK18549.1_199, PK10983.5_29, PK16478.1, PK05946.3, PK08401.3, PK01487.1_282, PK02958.1, PK02062.1_4, PK04974.2, PK15427.1, PK24725.1, PK23135.1, PK21645.1, PK17062.2, PK07018.1, PK02987.4_227, PK21616.1, PK17575.1_7, PK01187.1_3, PK11158.6, PK06138.2,
PK17110.1, PK01487.1_428, PK17566.1, PK15783.1, PK25295.1, PK11768.1, PK01480.2_2, PK18685.4, PK11544.3, PK11980.1_16, PK20395.1_2, PK01487.1_333, PK18549.1_66, PK04416.1, PK02746.1_2, PK02762.1_3, PK28265.1, PK02576.1_3, PK01487.1_604, PK29669.1_2, PK18549.1_149, PK18549.1_70, PK04702.1_8, PK09075.1_5, PK26900.1_4,
PK23978.1, PK12112.5, PK27400.1, PK28843.1_3, PK25205.1, PK03053.2, PK12358.1_5, PK25171.1_2, PK01487.1_458, PK14880.1_2, PK13036.1_5, PK24540.1_2, PK02762.1_2, PK13607.1_2, PK23781.1, PK01487.1_436, PK16252.1, PK16299.1_318, PK16098.3, PK01623.3, PK01978.1_2, PK09992.1, PK01376.2_2, PK02204.1_2, PK29669.1,
PK02898.2_2, PK18549.1_27, PK17769.1, PK14880.1, PK18549.1_179, PK24012.1, PK01487.1_666, PK18549.1_85, PK14844.1_4, PK08334.1_2, PK06156.3_2, PK14722.2_2, PK20605.1_2, PK23599.1_3, PK00881.1_4, PK01487.1_614, PK01152.1_4, PK07458.1_2, PK01487.1_827, PK01487.1_133, PK15802.1_2, PK02882.1, PK01487.1_358, PK28451.1_6, PK15043.1,
PK20050.1, PK12112.5_2, PK04884.1_2, PK05931.1, PK13181.2_2, PK24540.1_3, PK00069.4_2, PK01487.1_601, PK11830.1_2, PK00533.2, PK27822.1_2, PK07993.2, PK28483.1, PK01906.1_8, PK26716.1_6, PK23452.2_2, PK09362.1_4, PK23688.1, PK06401.1_3, PK01487.1_255, PK07260.1, PK01120.1, PK25347.1, PK22974.1, PK11507.1,
PK04929.2_3, PK27815.1, PK11992.2_2, PK26493.1_2, PK16996.1, PK16216.1, PK21179.1, PK22088.1_5, PK13326.1, PK09362.3, PK01487.1_631, PK10429.1, PK06503.1, PK24679.1_3, PK29747.1, PK01487.1_272, PK03327.2, PK19233.1_3, PK14029.1_4, PK01487.1_788, PK07526.1, PK06896.1_4, PK27519.1, PK09295.1_5, PK12188.1_6,
PK00991.1, PK12188.1_3, PK27106.1_10, PK11158.2_2, PK06614.4_129, PK07235.1, PK01542.1_2, PK14534.1_3, PK09789.1, PK07272.1, PK18465.1, PK00066.1_2, PK09260.1_8, PK27794.1, PK18549.1_47, PK16805.2, PK03085.1, PK18549.1_22, PK08173.1, PK21273.1_2, PK11508.4_2, PK01037.2_2, PK11590.1_3, PK18944.1, PK18549.1_2,
PK22111.2, PK29060.1, PK29426.1_2, PK29151.1_2, PK12832.1, PK14074.1_2, PK19513.1, PK09288.1, PK01487.1_612, PK18549.1_16, PK16591.1_6, PK07735.2, PK00817.1, PK06302.1_3, PK10279.1, PK04858.1, PK23969.1_3, PK05798.2, PK03227.1, PK27427.1, PK16466.1, PK28703.1, PK09661.1_2, PK26118.1_5, PK06376.2_2,
PK01487.1_187, PK27317.1_2, PK16299.1_58, PK01898.1_2, PK01099.1, PK19285.1_2, PK25703.1, PK02514.1_3, PK19087.1, PK05249.2, PK20179.1, PK08205.1, PK22507.1, PK22041.1, PK13268.1_3, PK16194.1, PK24889.1, PK11544.2_2, PK27794.1_3, PK19776.1, PK11318.1, PK20029.1_2, PK25074.1, PK00431.1, PK00260.1_118,
PK01487.1_558, PK09822.1, PK16655.1, PK24283.2_2, PK01487.1_471, PK13265.1, PK04737.2, PK06839.1, PK10478.1_2, PK08741.1_4, PK08270.3, PK17110.1_2, PK01795.10, PK01487.1_42, PK28314.1, PK02553.1, PK07888.1, PK08679.1, PK16299.1_184, PK02421.1_2, PK00164.1_3, PK13659.1, PK18549.1_136, PK08695.1, PK01487.1_357,
PK01487.1_456, PK16735.10, PK28656.1_2, PK19868.1_2, PK26650.1, PK01487.1_86, PK11068.2, PK01487.1_721, PK01487.1_300, PK18549.1_37, PK06908.1_2, PK18549.1_125, PK01487.1_814, PK12509.2, PK08996.1_4, PK01187.2_7, PK09857.1_19, PK18549.1_28, PK23396.1_2, PK16554.1_3, PK20379.1_2, PK10333.2, PK01487.1_581, PK18549.1_146, PK05540.1_2,
PK03058.1_8, PK18549.1_108, PK01487.1_145, PK01187.2_3, PK00702.12, PK02184.1, PK18549.1_89, PK27153.1, PK15316.3_3, PK04321.1_2, PK16299.1_384, PK02418.3_2, PK23331.1_2, PK08633.1, PK18549.1_13, PK18549.1_173, PK24353.1, PK17575.2_2, PK04849.1, PK15889.2, PK15316.3_2, PK17643.1, PK00785.1_4, PK12845.1_5, PK01546.1,
PK02758.1, PK01487.1_518, PK13825.1, PK00039.5, PK18342.2, PK20742.1, PK01487.1_575, PK18441.2_2, PK25703.1_2, PK26543.1_2, PK14208.1_2, PK06896.2_2, PK03627.1, PK00881.1_5, PK01487.1_174, PK22252.1, PK21230.1, PK01488.1_4, PK22969.1_3, PK16299.1_353, PK00236.1_8, PK15189.1_2, PK01978.2_2, PK01274.3, PK03647.1,
PK15802.1, PK21487.1, PK01487.1_2, PK19012.1_4, PK18549.1_10, PK18468.1, PK10554.2, PK16299.1_187, PK25915.1, PK10830.1_3, PK20983.1_2, PK18635.1_2, PK26340.1, PK24508.1_3, PK01542.3_3, PK02611.11, PK23074.1, PK18549.1_31, PK02987.2_189, PK27822.1, PK00964.1_2, PK09857.1_17, PK15810.1_6, PK05194.2_2, PK18549.1_84,
PK04469.1, PK01487.1_528, PK25251.1, PK02822.3_2, PK24154.1_2, PK12934.1_2, PK08470.1, PK00007.2, PK02810.1, PK06648.1_3, PK06317.1_3, PK23171.1_2, PK26460.1_2, PK02204.1_3, PK18549.1_88, PK01166.4, PK16299.1_140, PK06499.2_2, PK06257.1, PK27601.1_3, PK28734.1, PK02647.2_2, PK19056.1, PK23491.2_2, PK20717.4_2,
PK10918.2, PK21287.1, PK01487.1_737, PK21273.1, PK12233.1, PK18549.1_205

Regulon: PK15652.1 targets
